SEMG2: predicted functional interactions
Reactome functional interaction network. Organism: Homo sapiens.

SEMG2 has a predicted functional interaction (classifier score) with SEMG1 (0.94).